Organism: Petunia axillaris
Source: MapMan bin assignment (PLAZA 5.0)

MRNA enzyme (5):
Peaxi162Scf00003g00373, Peaxi162Scf00003g03744, Peaxi162Scf00141g00135, Peaxi162Scf00212g00617, Peaxi162Scf00570g00714

MRNA cap methyltransferase (2):
Peaxi162Scf00141g00107, Peaxi162Scf00398g00615

CBP80-CBP20 mRNA Cap-Binding complex (2):
Peaxi162Scf00666g00008 Peaxi162Scf00688g00358

MapMan bin: RNA processing > RNA 5'-end capping
Identifier: 16.1
Parent bin: RNA processing
Child terms with annotated genes: RNA processing > RNA 5'-end capping > mRNA capping enzyme (5); RNA processing > RNA 5'-end capping > mRNA cap methyltransferase (2); RNA processing > RNA 5'-end capping > CBP80-CBP20 mRNA Cap-Binding complex (CBC) (2)
